Pyruvate oxidation in Brasilonema sennae CENA114

Genome GCF_006968745.1 (Cyanobacteriota); 7 of 10 orthologous groups present.

- AcoB, Pyruvate/2-oxoglutarate/acetoin dehydrogenase complex, dehydrogenase (E1) component, beta subunit (COG0022; EC 1.2.4.1): DP114_RS07885 (WP_169268770.1, 327 aa)
  N(6)-[(R)-lipoyl]-L-lysyl-[protein] + pyruvate + H(+) = N(6)-[(R)-S(8)-acetyldihydrolipoyl]-L-lysyl-[protein] + CO2
- AceF, Pyruvate/2-oxoglutarate dehydrogenase complex, dihydrolipoamide acyltransferase (E2) component (COG0508; EC 2.3.1.12): DP114_RS08195 (WP_171975866.1, 441 aa)
  N(6)-[(R)-dihydrolipoyl]-L-lysyl-[protein] + acetyl-CoA = N(6)-[(R)-S(8)-acetyldihydrolipoyl]-L-lysyl-[protein] + CoA
- PorA, Pyruvate:ferredoxin oxidoreductase or related 2-oxoacid:ferredoxin oxidoreductase, alpha subunit (COG0674; EC 1.2.7.1): DP114_RS27050 (WP_246162810.1, 1302 aa)
  2 oxidized [2Fe-2S]-[ferredoxin] + pyruvate + CoA = 2 reduced [2Fe-2S]-[ferredoxin] + acetyl-CoA + CO2 + H(+)
- PorB, Pyruvate:ferredoxin oxidoreductase or related 2-oxoacid:ferredoxin oxidoreductase, beta subunit (COG1013; EC 1.2.7.1): DP114_RS27050 (WP_246162810.1, 1302 aa)
  2 oxidized [2Fe-2S]-[ferredoxin] + pyruvate + CoA = 2 reduced [2Fe-2S]-[ferredoxin] + acetyl-CoA + CO2 + H(+)
- PorG, Pyruvate:ferredoxin oxidoreductase or related 2-oxoacid:ferredoxin oxidoreductase, gamma subunit (COG1014; EC 1.2.7.1): DP114_RS27050 (WP_246162810.1, 1302 aa)
  2 oxidized [2Fe-2S]-[ferredoxin] + pyruvate + CoA = 2 reduced [2Fe-2S]-[ferredoxin] + acetyl-CoA + CO2 + H(+)
- AcoA, TPP-dependent pyruvate or acetoin dehydrogenase subunit alpha (COG1071; EC 1.2.4.1): DP114_RS06450 (WP_169264431.1, 345 aa)
  N(6)-[(R)-lipoyl]-L-lysyl-[protein] + pyruvate + H(+) = N(6)-[(R)-S(8)-acetyldihydrolipoyl]-L-lysyl-[protein] + CO2
- PDC1, TPP-dependent 2-oxoacid decarboxylase, includes indolepyruvate decarboxylase (COG3961; EC 4.1.1.1): DP114_RS01675 (WP_171975283.1, 545 aa), DP114_RS01850 (WP_171975299.1, 567 aa)
  a 2-oxocarboxylate + H(+) = an aldehyde + CO2
Not found in this genome: PorD (COG1144), PflD (COG1882), AceE (COG2609)
